Organism: Mus musculus (translated from human by orthology)
Evidence: text mining, prediction, high-throughput screens or automatic expansion of pathway diagrams; not curated as such by hand

Text-mined or predicted regulation:
- Transcription factors without a cited paper, each regulates transcription of [this gene product]: Cebpa, Ctcf, Esr1, Ets1, Foxa1, Gata2, Gata3, Hnf4a, Mitf, Prdm14, Spi1, Stat1, Tfap2c [PAZAR, DoRothEA confidence D]; Prox1 [ReMap, DoRothEA confidence D]

Target: Dnajc15
Identifier: Q78YY6
Protein name: DnaJ homolog subfamily C member 15